# Chlorocyclohexane and chlorobenzene degradation - Ferrovibrio terrae
KEGG pathway fer00361
Organism: Ferrovibrio terrae (Prokaryotes > Bacteria > Alphaproteobacteria > Ferrovibrio)
The steps and any description are KEGG's general ones. This genome's genes are matched to them by orthology.
Class: Metabolism > Xenobiotics biodegradation and metabolism

Reactions
1,3,4,6-Tetrachloro-1,4-cyclohexadiene => 2,4,5-Trichloro-2,5-cyclohexadiene-1-ol. 1,3,4,6-Tetrachloro-1,4-cyclohexadiene + H2O <=> 2,4,5-Trichloro-2,5-cyclohexadiene-1-ol + Hydrochloric acid (R05369, EC 3.8.1.5). Catalysed by haloalkane dehalogenase: FNB15_09385.
2,4,5-Trichloro-2,5-cyclohexadiene-1-ol => 2,5-Dichloro-2,5-cyclohexadiene-1,4-diol. 2,4,5-Trichloro-2,5-cyclohexadiene-1-ol + H2O <=> 2,5-Dichloro-2,5-cyclohexadiene-1,4-diol + Hydrochloric acid (R05370, EC 3.8.1.5). Catalysed by haloalkane dehalogenase: FNB15_09385.
2,5-Dichloro-carboxymethylenebut-2-en-4-olide => 2,5-Dichloro-4-oxohex-2-enedioate. 2,5-Dichloro-carboxymethylenebut-2-en-4-olide + H2O <=> 2,5-Dichloro-4-oxohex-2-enedioate (R06835, EC 3.1.1.45). Catalysed by carboxymethylenebutenolidase: FNB15_12865, FNB15_04550, FNB15_19560.
Chloroacetic acid => Glycolate. Chloroacetic acid + H2O <=> Glycolate + Hydrochloric acid (R05287, EC 3.8.1.2, 3.8.1.3). Catalysed by 2-haloacid dehalogenase: FNB15_17100; haloacetate dehalogenase: FNB15_15130.
cis-2-Chloro-4-carboxymethylenebut-2-en-1,4-olide => 2-Chloromaleylacetate. cis-2-Chloro-4-carboxymethylenebut-2-en-1,4-olide + H2O <=> 2-Chloromaleylacetate (R05511, EC 3.1.1.45). Catalysed by carboxymethylenebutenolidase: FNB15_12865, FNB15_04550, FNB15_19560.
trans-4-Carboxymethylenebut-2-en-4-olide => 2-Maleylacetate. trans-4-Carboxymethylenebut-2-en-4-olide + H2O <=> 2-Maleylacetate (R06838, EC 3.1.1.45). Catalysed by carboxymethylenebutenolidase: FNB15_12865, FNB15_04550, FNB15_19560.
cis-4-Carboxymethylenebut-2-en-4-olide => 2-Maleylacetate. cis-4-Carboxymethylenebut-2-en-4-olide + H2O <=> 2-Maleylacetate (R03893, EC 3.1.1.45). Catalysed by carboxymethylenebutenolidase: FNB15_12865, FNB15_04550, FNB15_19560.
Protoanemonin => cis-Acetylacrylate. Protoanemonin + H2O <=> cis-Acetylacrylate (R05510, EC 3.1.1.45). Catalysed by carboxymethylenebutenolidase: FNB15_12865, FNB15_04550, FNB15_19560.
beta-1,2,3,4,5,6-Hexachlorocyclohexane => beta-2,3,4,5,6-Pentachlorocyclohexanol. beta-1,2,3,4,5,6-Hexachlorocyclohexane + H2O <=> beta-2,3,4,5,6-Pentachlorocyclohexanol + Hydrochloric acid (R07669, EC 3.8.1.5). Catalysed by haloalkane dehalogenase: FNB15_09385.
beta-2,3,4,5,6-Pentachlorocyclohexanol => beta-2,3,5,6-Tetrachloro-1,4-cyclohexanediol. beta-2,3,4,5,6-Pentachlorocyclohexanol + H2O <=> beta-2,3,5,6-Tetrachloro-1,4-cyclohexanediol + Hydrochloric acid (R07670, EC 3.8.1.5). Catalysed by haloalkane dehalogenase: FNB15_09385.
2,3,5-Trichlorodienelactone => 2,3,5-Trichloromaleylacetate. 2,3,5-Trichlorodienelactone + H2O <=> 2,3,5-Trichloromaleylacetate (R09136, EC 3.1.1.45). Catalysed by carboxymethylenebutenolidase: FNB15_12865, FNB15_04550, FNB15_19560.
